Organism: Martelella alba. Proteins placed by automatic annotation (unreviewed entries).

Member: anhydro-N-acetylmuramic acid kinase (EC 2.7.1.170). Genes: anmK (FJU08_02135, A0A506UJ85)
  1,6-anhydro-N-acetyl-beta-muramate + ATP + H2O = N-acetyl-D-muramate 6-phosphate + ADP + H(+) [RHEA:24952]
Member: N-acetylmuramic acid 6-phosphate etherase (EC 4.2.1.126). Genes: murQ (FJU08_02165, A0A506UJ88)
  N-acetyl-D-muramate 6-phosphate + H2O = N-acetyl-D-glucosamine 6-phosphate + (R)-lactate [RHEA:26410]

Pathway: 1,6-anhydro-N-acetylmuramate degradation (amino-sugar metabolism) in Martelella alba.
